Organism: Ceyx cyanopectus. Proteins placed by automatic annotation (unreviewed entries).

Member: [acyl-carrier-protein] S-malonyltransferase (EC 2.3.1.39). Genes: Mcat (CEYCYA_R10683, A0A7L4NHC9)
  holo-[ACP] + malonyl-CoA = malonyl-[ACP] + CoA [RHEA:41792]
Member: very-long-chain (3R)-3-hydroxyacyl-CoA dehydratase (EC 4.2.1.134). Genes: Hacd3 (CEYCYA_R04344, A0A7L4MU46), Hacd4 (CEYCYA_R02913, A0A7L4MUU8), Hacd1 (CEYCYA_R08441, A0A7L4N922), Hacd2 (CEYCYA_R09463, A0A7L4NFP7)
  a very-long-chain (3R)-3-hydroxyacyl-CoA = a very-long-chain (2E)-enoyl-CoA + H2O [RHEA:45812]
  (3R)-hydroxyhexadecanoyl-CoA = (2E)-hexadecenoyl-CoA + H2O [RHEA:39159]

Pathway: fatty acid biosynthesis (lipid metabolism) in Ceyx cyanopectus.
